Organism: Camelimonas lactis. Proteins placed by automatic annotation (unreviewed entries).

Sub-pathway: UDP from UMP (UMPK route)
Step 1 of 1: UMP kinase (EC 2.7.4.22). Genes: pyrH (EV666_102232, A0A4R2GWR7)
  UMP + ATP = UDP + ADP [RHEA:24400]

Sub-pathway: CTP from UDP
Step 2 of 2: CTP synthase (glutamine hydrolyzing) (EC 6.3.4.2). Genes: pyrG (EV666_102158, A0A4R2GW06)
  UTP + L-glutamine + ATP + H2O = CTP + L-glutamate + ADP + phosphate + 2 H(+) [RHEA:26426]
  L-glutamine + H2O = L-glutamate + NH4(+) [RHEA:15889]
  UTP + NH4(+) + ATP = CTP + ADP + phosphate + 2 H(+) [RHEA:16597]

Pathway: CTP biosynthesis via de novo pathway (pyrimidine metabolism) in Camelimonas lactis.
